Disease: central nervous system cancer
Species: Mus musculus
Database: Rat Genome Database disease ontology annotations
Description: A nervous system cancer that is located in the central nervous system.
Identifier: DOID:3620
Synonyms: CNS neoplasm; malignant neoplasm of central nervous system; malignant tumor of CNS
Parent terms: is a nervous system cancer; is a Central Nervous System Neoplasms
Child terms with annotated genes: brain cancer (1853); central nervous system sarcoma (5); cranial nerve malignant neoplasm (4); meningioma (46); central nervous system germ cell tumor (6); central nervous system melanocytic neoplasm (1); central nervous system mesenchymal non-meningothelial tumor (2); spinal cancer (3); central nervous system hematologic cancer (20)
Further genes annotated only to more specific terms: 1879
Evidence codes: ISO sequence orthology

Genes annotated directly (2):
- Xrcc1 (X-ray repair complementing 1): susceptibility, ISO PMID:23534771
- Xrcc3 (X-ray repair complementing 3): susceptibility, ISO PMID:23534771
